Ascorbate and aldarate metabolism in unclassified Catabacter (metagenomic species pangenome msp_0348)
Subsystem of Gut microbiome atlas model msp_0348, a genome-scale metabolic model of unclassified Catabacter (metagenomic species pangenome msp_0348). It holds 8 reactions.
The model file names no subsystems; reactions are grouped by the subsystem or pathway that their identifiers have in BiGG, VMH, KEGG or MetaCyc, so a group may be only a fragment of its pathway.

- H2O + L-Arabinono-1,4-lactone => H+ + L-Arabinonate in the cytosol. L-Arabinono-1,4-lactone lactonohydrolase (EC 3.1.1.15), no gene assigned.
- H2O + L-Gulonolactone => H+ + Gulonate in the cytosol. L-Gulono-1,4-lactone lactonohydrolase (EC 3.1.1.17, 3.1.1.25), no gene assigned.
- 2 H2O + NAD + Glucurone => NADH + 3 H+ + D-Glucarate in the cytosol. D-Glucuronolactone:NAD+ oxidoreductase (EC 1.2.1.3), no gene assigned.
- H2O + Dehydroascorbate => H+ + 2,3-Dioxo-L-gulonate in the cytosol. L-Dehydroascorbate lactonohydrolase (EC 3.1.1.17), no gene assigned.
- L-Ascorbate + H+ + Protein N-pros-phosphohistidine => Protein histidine + L-Ascorbate 6-phosphate in the cytosol. rxn07486 (EC 2.7.1.69), no gene assigned.
- H2O + L-Ascorbate 6-phosphate => 3-keto-L-gulonate-6-phosphate in the cytosol. L-ascorbate 6-phosphate lactonase (EC 3.1.1.-), no gene assigned.
- H2O + L-Galactose 1-phosphate => Phosphate + H+ + L-Galactose in the cytosol. rxn07489 (EC 3.1.3.-), no gene assigned.
- NAD + L-Galactose <=> NADH + H+ + L-Galactono-1,4-lactone in the cytosol. rxn07490 (EC 1.1.1.122), no gene assigned.